Protoporphyrin-IX biosynthesis in Dasyornis broadbenti

Class: Porphyrin-containing compound metabolism. Proteins placed by automatic annotation (unreviewed entries).

Sub-pathway: 5-aminolevulinate from glycine
Step 1 of 1: 5-aminolevulinate synthase (EC 2.3.1.37). Genes: Alas1 (DASBRO_R00090, A0A7K6HRB5)
  succinyl-CoA + glycine + H(+) = 5-aminolevulinate + CO2 + CoA [RHEA:12921]

Sub-pathway: coproporphyrinogen-III from 5-aminolevulinate
Step 1 of 4: porphobilinogen synthase (EC 4.2.1.24). Genes: Alad (DASBRO_R00527, A0A7K6HPD1)
  2 5-aminolevulinate = porphobilinogen + 2 H2O + H(+) [RHEA:24064]
Step 2 of 4: hydroxymethylbilane synthase (EC 2.5.1.61). Genes: Hmbs (DASBRO_R08856, A0A7K6HRJ4)
  4 porphobilinogen + H2O = hydroxymethylbilane + 4 NH4(+) [RHEA:13185]
Step 3 of 4: uroporphyrinogen-III synthase (EC 4.2.1.75). Genes: Uros (DASBRO_R07039, A0A7K6HM57)
  hydroxymethylbilane = uroporphyrinogen III + H2O [RHEA:18965]
Step 4 of 4: uroporphyrinogen decarboxylase (EC 4.1.1.37). Genes: Urod (DASBRO_R04709, A0A7K6HHZ7)
  uroporphyrinogen III + 4 H(+) = coproporphyrinogen III + 4 CO2 [RHEA:19865]
  uroporphyrinogen I + 4 H(+) = coproporphyrinogen I + 4 CO2 [RHEA:31239]

Sub-pathway: protoporphyrinogen-IX from coproporphyrinogen-III (O2 route)
Step 1 of 1: coproporphyrinogen oxidase (EC 1.3.3.3). Genes: Cpox (DASBRO_R09157, A0A7K6IBV6)
  coproporphyrinogen III + O2 + 2 H(+) = protoporphyrinogen IX + 2 CO2 + 2 H2O [RHEA:18257]

Sub-pathway: protoporphyrin-IX from protoporphyrinogen-IX
Step 1 of 1: protoporphyrinogen oxidase (EC 1.3.3.4). Genes: Ppox (DASBRO_R15494, A0A7K6I7B8)
  protoporphyrinogen IX + 3 O2 = protoporphyrin IX + 3 H2O2 [RHEA:25576]
